# RNA processing > RNA surveillance

Organism: Malus domestica
Source: MapMan bin assignment (PLAZA 5.0)

RNA processing > RNA surveillance > exosome complex (42):
MD02G1085500, MD10G1003200, MD08G1131300, MD01G1039900, MD03G1120700, MD15G1311800, MD01G1224600, MD11G1292000, MD03G1077900, MD16G1191800, MD15G1229000, MD03G1172100, MD16G1238700, MD15G1133400, MD06G1174300, MD13G1234200, MD15G1109000, MD14G1006500, MD09G1109200, MD17G1073100, MD12G1250600, MD02G1113900, MD17G1115700, MD15G1212600, MD04G1233000,
MD09G1082600, MD17G1029800, MD03G1271400, MD09G1125700, MD11G1082500, MD06G1000600, MD12G1073800, MD13G1191700, MD06G1174500, MD12G1009000, MD11G1139300, MD11G1189800, MD15G1126800, MD08G1160000, MD09G1028200, MD03G1226500, MD08G1247600

RNA processing > RNA surveillance > mRNA deadenylation-dependent decay (45):
- MD00G1106400
- MD01G1054200
- MD01G1108400
- MD02G1214300
- MD03G1026800
- MD03G1039800
- MD03G1103300
- MD03G1108000
- MD03G1149600
- MD03G1152000
- MD03G1152100
- MD04G1105000
- MD04G1219200
- MD05G1219500
- MD06G1237800
- MD07G1112500
- MD07G1112800
- MD07G1141100
- MD07G1174600
- MD08G1168200
- MD08G1182500
- MD09G1137000
- MD10G1201900
- MD11G1030900
- MD11G1041300
- MD11G1117100
- MD11G1121300
- MD11G1168500
- MD11G1172400
- MD11G1183000
- MD12G1031300
- MD12G1034100
- MD12G1053300
- MD12G1125800
- MD12G1236200
- MD13G1048400
- MD13G1099600
- MD14G1031700
- MD14G1051700
- MD14G1244600
- MD15G1353600
- MD15G1368200
- MD15G1368500
- MD16G1049700
- MD17G1127200

RNA processing > RNA surveillance > non-canonical RNA decapping and decay (5):
- MD00G1132300
- MD10G1199900
- MD15G1014000
- MD08G1014700
- MD06G1045500

Identifier: 16.4
Parent bin: RNA processing
Child terms with annotated genes: RNA processing > RNA surveillance > exosome complex (42); RNA processing > RNA surveillance > mRNA deadenylation-dependent decay (45); RNA processing > RNA surveillance > non-canonical RNA decapping and decay (5)
